Organism: Candidatus Nitrososphaera gargensis Ga9.2. Proteins placed by automatic annotation (unreviewed entries).

Sub-pathway: chorismate from D-erythrose 4-phosphate and phosphoenolpyruvate
Step 3 of 7: 3-dehydroquinate dehydratase (EC 4.2.1.10). Genes: aroD (Ngar_c16280, K0IB60)
  3-dehydroquinate = 3-dehydroshikimate + H2O [RHEA:21096]
Step 4 of 7: shikimate dehydrogenase (NADP(+)) (EC 1.1.1.25). Genes: aroE (Ngar_c16290, K0IJW7)
  shikimate + NADP(+) = 3-dehydroshikimate + NADPH + H(+) [RHEA:17737]
Step 5 of 7: shikimate kinase (EC 2.7.1.71). Genes: aroK (Ngar_c16300, K0IHZ8)
  shikimate + ATP = 3-phosphoshikimate + ADP + H(+) [RHEA:13121]
Step 6 of 7: 3-phosphoshikimate 1-carboxyvinyltransferase (EC 2.5.1.19). Genes: aroA (Ngar_c16310, K0IN11)
  3-phosphoshikimate + phosphoenolpyruvate = 5-O-(1-carboxyvinyl)-3-phosphoshikimate + phosphate [RHEA:21256]
Step 7 of 7: chorismate synthase (EC 4.2.3.5). Genes: aroC (Ngar_c16320, K0IFH5)
  5-O-(1-carboxyvinyl)-3-phosphoshikimate = chorismate + phosphate [RHEA:21020]

Pathway: chorismate biosynthesis (metabolic intermediate biosynthesis) in Candidatus Nitrososphaera gargensis Ga9.2.
